Glycolysis in Haloferax mediterranei ATCC 33500

Class: Carbohydrate degradation. Proteins placed by automatic annotation (unreviewed entries).

Sub-pathway: D-glyceraldehyde 3-phosphate and glycerone phosphate from D-glucose
Step 2 of 4: glucose-6-phosphate isomerase (EC 5.3.1.9). Genes: pgi (C439_12078, I3R692)
  alpha-D-glucose 6-phosphate = beta-D-fructose 6-phosphate [RHEA:11816]

Sub-pathway: D-glyceraldehyde 3-phosphate from glycerone phosphate
Step 1 of 1: triose-phosphate isomerase (EC 5.3.1.1). Genes: tpiA (C439_03673, I3R4B5)
  D-glyceraldehyde 3-phosphate = dihydroxyacetone phosphate [RHEA:18585]

Sub-pathway: pyruvate from D-glyceraldehyde 3-phosphate
Step 1 of 5: glyceraldehyde-3-phosphate dehydrogenase (phosphorylating) (EC 1.2.1.12); glyceraldehyde-3-phosphate dehydrogenase (NAD(P)(+)) (phosphorylating) (EC 1.2.1.59). Genes: gap (C439_08190, M0J0B7)
  D-glyceraldehyde 3-phosphate + phosphate + NAD(+) = (2R)-3-phospho-glyceroyl phosphate + NADH + H(+) [RHEA:10300]
  D-glyceraldehyde 3-phosphate + phosphate + NADP(+) = (2R)-3-phospho-glyceroyl phosphate + NADPH + H(+) [RHEA:10296]
Step 2 of 5: phosphoglycerate kinase (EC 2.7.2.3). Genes: pgk (C439_08180, I3R1S1)
  (2R)-3-phosphoglycerate + ATP = (2R)-3-phospho-glyceroyl phosphate + ADP [RHEA:14801]
Step 3 of 5: phosphoglycerate mutase (2,3-diphosphoglycerate-dependent) (EC 5.4.2.11); phosphoglycerate mutase (2,3-diphosphoglycerate-independent) (EC 5.4.2.12). Genes: gpmI (C439_14464, I3R7K1)
  (2R)-2-phosphoglycerate = (2R)-3-phosphoglycerate [RHEA:15901]
Step 4 of 5: phosphopyruvate hydratase (EC 4.2.1.11). Genes: eno (C439_15710, I3R8A0)
  (2R)-2-phosphoglycerate = phosphoenolpyruvate + H2O [RHEA:10164]
Step 5 of 5: pyruvate kinase (EC 2.7.1.40). Genes: pyk (HFX_0773, I3R2N6)
  pyruvate + ATP = phosphoenolpyruvate + ADP + H(+) [RHEA:18157]

Not placed at a step:
Other members. Genes: C439_06610 (A0ACM8RB36)
